DNA replication in Xenorhabdus japonica

Class: Genetic information processing. Proteins placed by automatic annotation (unreviewed entries).

Member: ribonucleoside-diphosphate reductase (EC 1.17.4.1). Genes: SAMN05421579_12819 (A0A1I5CM23)
  a 2'-deoxyribonucleoside 5'-diphosphate + [thioredoxin]-disulfide + H2O = a ribonucleoside 5'-diphosphate + [thioredoxin]-dithiol [RHEA:23252]
Other members. Genes: SAMN05421579_12820 (A0A1I5CM61)
